Organism: Burkholderia reimsis. Proteins placed by automatic annotation (unreviewed entries).

Sub-pathway: FMN from riboflavin (ATP route)
Step 1 of 1: riboflavin kinase (EC 2.7.1.26); FAD synthase (EC 2.7.7.2). Genes: DPV79_12070 (A0A365QWU6)
  riboflavin + ATP = FMN + ADP + H(+) [RHEA:14357]
  FMN + ATP + H(+) = FAD + diphosphate [RHEA:17237]

Pathway: FMN biosynthesis (cofactor biosynthesis) in Burkholderia reimsis.
